Organism: Lolium perenne

Inferred computationally, by protein orthology, from the curated rice pathway; names of forms and residue numbers follow that pathway's proteins.

Steps (the source gives no order):

1. Binding of IPA1 and TBA1
Inputs: LOC127316845
Outputs: TB1:IPA1 (SPL14)
Location: nucleoplasm
Where:
  TB1:IPA1 (SPL14) = complex of LOC127316845

2. Binding of SUB1A with SAB22
Inputs: LOC127300567 + KYUSg_scaffold_869.912
Outputs: SUB1A TF:SAB2
Location: nucleoplasm
Where:
  SUB1A TF:SAB2 = complex of LOC127300567, KYUSg_scaffold_869.912

3. Binding of SUB1A with SAB22
Inputs: LOC127300567 + Homologues of SAB22
Outputs: SUB1A TF:SAB22
Location: nucleoplasm
Where:
  Homologues of SAB22 = any of KYUSg_chr5.12944, KYUSg_chr5.12923
  SUB1A TF:SAB22 = complex of LOC127300567, Homologues of SAB22

Genes (5): KYUSg_chr5.12923, KYUSg_chr5.12944, KYUSg_scaffold_869.912, LOC127300567, LOC127316845

These steps make up the pathway: Underwater shoot and internode elongation
Plant Reactome R-LPR-9030908; GO: response to water (GO:0009415)

Part of: Response to submergence